One subsystem of EMBL GEMs Thermosipho melanesiensis BI429, a genome-scale metabolic model of Thermosipho melanesiensis BI429: 22 reactions and 23 genes.
The model file names no subsystems; reactions are grouped by the subsystem or pathway that their identifiers have in BiGG, VMH, KEGG or MetaCyc, so a group may be only a fragment of its pathway.

- L-Aspartate + GTP + IMP → N6-(1,2-Dicarboxyethyl)-AMP + GDP + 2 H+ + Phosphate in the cytosol. Adenylosuccinate synthase (EC 6.3.4.4), encoded by WP_012056546.1.
- N6-(1,2-Dicarboxyethyl)-AMP ⇌ AMP + Fumarate in the cytosol. Adenylsuccinate lyase (EC 4.3.2.2), encoded by WP_012057455.1.
- (S)-2-[5-Amino-1-(5-phospho-D-ribosyl)imidazole-4-carboxamido]succinate ⇌ 5-Amino-1-(5-Phospho-D-ribosyl)imidazole-4-carboxamide + Fumarate in the cytosol. Adenylosuccinate lyase (EC 4.3.2.2), encoded by WP_012057455.1.
- 10-Formyltetrahydrofolate + 5-Amino-1-(5-Phospho-D-ribosyl)imidazole-4-carboxamide ⇌ 5-Formamido-1-(5-phospho-D-ribosyl)imidazole-4-carboxamide + 5,6,7,8-Tetrahydrofolate in the cytosol. Phosphoribosylaminoimidazolecarboxamide formyltransferase (EC 2.1.2.3), encoded by WP_012056617.1 or WP_012057749.1.
- H2O + IMP ⇌ 5-Formamido-1-(5-phospho-D-ribosyl)imidazole-4-carboxamide in the cytosol. IMP cyclohydrolase (EC 3.5.4.10), encoded by WP_012056617.1 or WP_012057749.1.
- 10-Formyltetrahydrofolate + N1-(5-Phospho-D-ribosyl)glycinamide ⇌ N2-Formyl-N1-(5-phospho-D-ribosyl)glycinamide + H+ + 5,6,7,8-Tetrahydrofolate in the cytosol. Phosphoribosylglycinamide formyltransferase (EC 2.1.2.2), encoded by WP_012056618.1 or WP_012056738.1.
- ATP + N2-Formyl-N1-(5-phospho-D-ribosyl)glycinamide + L-Glutamine + H2O → ADP + 2-(Formamido)-N1-(5-phospho-D-ribosyl)acetamidine + L-Glutamate + H+ + Phosphate in the cytosol. Phosphoribosylformylglycinamidine synthase (EC 6.3.5.3), encoded by WP_012057446.1 and WP_012057447.1 and WP_012057448.1.
- ATP + 2-(Formamido)-N1-(5-phospho-D-ribosyl)acetamidine → ADP + 5-amino-1-(5-phospho-D-ribosyl)imidazole + 2 H+ + Phosphate in the cytosol. Phosphoribosylaminoimidazole synthase (EC 6.3.3.1), encoded by WP_012056615.1.
- 5-amino-1-(5-phospho-D-ribosyl)imidazole + ATP + Bicarbonate → 5-phosphoribosyl-5-carboxyaminoimidazole + ADP + H+ + Phosphate in the cytosol. Phosphoribosylaminoimidazole carboxylase (EC 6.3.4.18), no gene assigned.
- 5-amino-1-(5-phospho-D-ribosyl)imidazole-4-carboxylate ⇌ 5-phosphoribosyl-5-carboxyaminoimidazole in the cytosol. Phosphoribosylaminoimidazole carboxylase (mutase rxn) (EC 5.4.99.18), encoded by WP_012057444.1.
- L-Aspartate + Carbamoyl phosphate → N-Carbamoyl-L-aspartate + H+ + Phosphate in the cytosol. Aspartate carbamoyltransferase (EC 2.1.3.2), encoded by WP_012057406.1.
- (S)-Dihydroorotate + H2O ⇌ N-Carbamoyl-L-aspartate + H+ in the cytosol. Dihydroorotase (EC 3.5.2.3), encoded by WP_012056826.1 or WP_041425895.1.
- ATP + L-Glutamine + H2O + UTP → ADP + CTP + L-Glutamate + 2 H+ + Phosphate in the cytosol. CTP synthase (glutamine) (EC 6.3.4.2), encoded by WP_012057007.1.
- (S)-Dihydroorotate + O2 → Hydrogen peroxide + Orotate in the cytosol. Dihydoorotic acid dehydrogenase  irreversible (EC 1.3.99.11), no gene assigned.
- Orotidine 5'-phosphate + Diphosphate ⇌ Orotate + 5-Phospho-alpha-D-ribose 1-diphosphate in the cytosol. Orotate phosphoribosyltransferase (EC 2.4.2.10), encoded by WP_012056504.1.
- L-Glutamine + H2O + 5-Phospho-alpha-D-ribose 1-diphosphate → L-Glutamate + Diphosphate + 5-Phospho-beta-D-ribosylamine in the cytosol. Glutamine phosphoribosyldiphosphate amidotransferase (EC 2.4.2.14), encoded by WP_012056619.1.
- ATP + Glycine + 5-Phospho-beta-D-ribosylamine ⇌ ADP + N1-(5-Phospho-D-ribosyl)glycinamide + H+ + Phosphate in the cytosol. Phosphoribosylglycinamide synthase (EC 6.3.4.13), encoded by WP_012056616.1.
- H2O + IMP + NAD+ → H+ + NADH + Xanthosine 5'-phosphate in the cytosol. IMP dehydrogenase (EC 1.1.1.205), encoded by WP_012056900.1 or WP_012057781.1.
- ATP + Ammonium + Xanthosine 5'-phosphate → AMP + GMP + 2 H+ + Diphosphate in the cytosol. GMP synthase (EC 6.3.5.2), encoded by WP_012056943.1.
- ATP + L-Glutamine + H2O + Xanthosine 5'-phosphate → AMP + L-Glutamate + GMP + 2 H+ + Diphosphate in the cytosol. GMP synthase (EC 6.3.5.2), encoded by WP_012056943.1.
- H+ + Orotidine 5'-phosphate → CO2 + UMP in the cytosol. Orotidine-5'-phosphate decarboxylase (EC 4.1.1.23), encoded by WP_012056503.1.
- 5-amino-1-(5-phospho-D-ribosyl)imidazole-4-carboxylate + L-Aspartate + ATP → (S)-2-[5-Amino-1-(5-phospho-D-ribosyl)imidazole-4-carboxamido]succinate + ADP + H+ + Phosphate in the cytosol. Phosphoribosylaminoimidazolesuccinocarboxamide synthase (EC 6.3.2.6), encoded by WP_012057445.1.

Genes: WP_012057455.1, WP_012056546.1, WP_012056617.1, WP_012057749.1, WP_012057444.1, WP_012057406.1, WP_012057007.1, WP_012056826.1, WP_041425895.1, WP_012056618.1, WP_012056738.1, WP_012056619.1, WP_012056943.1, WP_012056900.1, WP_012057781.1, WP_012056503.1, WP_012056504.1, WP_012056616.1, WP_012056615.1, WP_012057445.1, WP_012057446.1, WP_012057447.1, WP_012057448.1

Subsystem: Purine and Pyrimidine Biosynthesis